Organism: Glycine max
Source: MapMan bin assignment (PLAZA 5.0)

Genes assigned to this bin (2):
- Glyma.13G268300
- LOC100812372 (DNA polymerase delta subunit 3)

MapMan bin: Cell cycle organisation > DNA replication > elongation > DNA polymerase delta complex > component POLD3
Identifier: 13.2.3.2.3
Parent bin: Cell cycle organisation > DNA replication > elongation > DNA polymerase delta complex
